Organism: Thermosynechococcus vestitus BP-1. Proteins placed by automatic annotation (unreviewed entries).

Sub-pathway: prephenate from chorismate
Step 1 of 1: chorismate mutase (EC 5.4.99.5). Genes: aroH (Q8DHZ0)
  chorismate = prephenate [RHEA:13897]

Pathway: prephenate biosynthesis (metabolic intermediate biosynthesis) in Thermosynechococcus vestitus BP-1.
